Organism: Chlamydomonas reinhardtii
Source: MapMan bin assignment (MapMan 3, JGI v5.5)

Subgroup 1 (1):
- CHLRE_06g282500v5 (ribosomal protein L23a)

MapMan bin: protein > synthesis > ribosomal protein > eukaryotic > 60S subunit > L23A;protein
Parent bin: protein > synthesis > ribosomal protein > eukaryotic > 60S subunit
Child terms with annotated genes: protein > synthesis > ribosomal protein > eukaryotic > 60S subunit > L23A;protein > synthesis (1)
